# Tnks1bp1
Organism: Mus musculus (translated from human by orthology)
Modification: phosphorylation
Evidence: text mining, prediction, high-throughput screens or automatic expansion of pathway diagrams; not curated as such by hand; the effect may be indirect
Protein name: CCR4-NOT transcription complex subunit 12

Proteins and sites reported downstream:
- Prkdc: Ser2053 [REACH, Sparser; PMID 25749521]; Thr2605 [REACH, RLIMS-P, Sparser; PMID 25749521]